Pathway: Pyruvate metabolism - Leptospira santarosai
KEGG pathway lst00620
Organism: Leptospira santarosai (Prokaryotes > Bacteria > Spirochaetota > Leptospira)
The steps and any description are KEGG's general ones. This genome's genes are matched to them by orthology.
Class: Metabolism > Carbohydrate metabolism

Pyruvate oxidation, pyruvate => acetyl-CoA (module M00307, complete in this genome):
Step 1: Pyruvate + Thiamin diphosphate => 2-(alpha-Hydroxyethyl)thiamine diphosphate. Pyruvate + Thiamin diphosphate <=> 2-(alpha-Hydroxyethyl)thiamine diphosphate + CO2 (R00014, EC 1.2.4.1). Catalysed by pyruvate dehydrogenase E1 component subunit alpha: LSS_16791; pyruvate dehydrogenase E1 component subunit beta: LSS_16796.
Step 2: 2-(alpha-Hydroxyethyl)thiamine diphosphate + Enzyme N6-(lipoyl)lysine <=> [Dihydrolipoyllysine-residue acetyltransferase] S-acetyldihydrolipoyllysine + Thiamin diphosphate (R03270, EC 1.2.4.1). Catalysed by pyruvate dehydrogenase E1 component subunit alpha: LSS_16791; pyruvate dehydrogenase E1 component subunit beta: LSS_16796.
Step 3: [Dihydrolipoyllysine-residue acetyltransferase] S-acetyldihydrolipoyllysine <=> Acetyl-CoA + Enzyme N6-(dihydrolipoyl)lysine. Acetyl-CoA + Enzyme N6-(dihydrolipoyl)lysine <=> CoA + [Dihydrolipoyllysine-residue acetyltransferase] S-acetyldihydrolipoyllysine (R02569, EC 2.3.1.12). Catalysed by pyruvate dehydrogenase E2 component (dihydrolipoyllysine-residue acetyltransferase): LSS_16801.
* Alternative to steps 1-3: Pyruvate => Acetyl-CoA. Pyruvate + CoA + NAD+ <=> Acetyl-CoA + CO2 + NADH + H+ (R00209, EC 1.2.1.104). Catalysed by pyruvate dehydrogenase E1 component subunit alpha: LSS_16791; pyruvate dehydrogenase E1 component subunit beta: LSS_16796; dihydrolipoyl dehydrogenase: LSS_01767, LSS_03369; pyruvate dehydrogenase E2 component (dihydrolipoyllysine-residue acetyltransferase): LSS_16801.
Step 4: Enzyme N6-(dihydrolipoyl)lysine <=> Enzyme N6-(lipoyl)lysine. Enzyme N6-(dihydrolipoyl)lysine + NAD+ <=> Enzyme N6-(lipoyl)lysine + NADH + H+ (R07618, EC 1.8.1.4). Catalysed by dihydrolipoyl dehydrogenase: LSS_01767, LSS_03369.

Further reactions:
* (S)-Malate <=> Pyruvate + CO2. (S)-Malate + NADP+ <=> Pyruvate + CO2 + NADPH + H+ (R00216, EC 1.1.1.40). Catalysed by malate dehydrogenase (oxaloacetate-decarboxylating)(NADP+): LSS_04546.
* Oxaloacetate <=> (S)-Malate. (S)-Malate + NAD+ <=> Oxaloacetate + NADH + H+ (R00342, EC 1.1.1.37). Catalysed by malate dehydrogenase: LSS_09479.
* Phosphoenolpyruvate => Pyruvate. ATP + Pyruvate <=> ADP + Phosphoenolpyruvate (R00200, EC 2.7.1.40). Catalysed by pyruvate kinase: LSS_05693, LSS_08699.
* Acetyl phosphate => Acetate. Acetyl phosphate + H2O <=> Acetate + Orthophosphate (R00317, EC 3.6.1.7). Catalysed by acylphosphatase: LSS_13249.
* Acetate <=> Acetyl adenylate. ATP + Acetate <=> Diphosphate + Acetyl adenylate (R00316, EC 6.2.1.1). Catalysed by acetyl-CoA synthetase: LSS_05915.
* Acetyl adenylate <=> Acetyl-CoA. Acetyl adenylate + CoA <=> AMP + Acetyl-CoA (R00236, EC 6.2.1.1). Catalysed by acetyl-CoA synthetase: LSS_05915.
* Acetyl-CoA => Acetoacetyl-CoA. 2 Acetyl-CoA <=> CoA + Acetoacetyl-CoA (R00238, EC 2.3.1.9). Catalysed by acetyl-CoA C-acetyltransferase: LSS_04466, LSS_06654.
* Acetyl-CoA => alpha-Isopropylmalate. alpha-Isopropylmalate + CoA <=> Acetyl-CoA + 3-Methyl-2-oxobutanoic acid + H2O (R01213, EC 2.3.3.13). Catalysed by 2-isopropylmalate synthase: LSS_05468, LSS_13524.
* Oxaloacetate <=> Phosphoenolpyruvate. ATP + Oxaloacetate <=> ADP + Phosphoenolpyruvate + CO2 (R00341, EC 4.1.1.49). Catalysed by phosphoenolpyruvate carboxykinase (ATP): LSS_07944.
* Phosphoenolpyruvate => Pyruvate. Nucleoside triphosphate + Pyruvate <=> NDP + Phosphoenolpyruvate (R02320, EC 2.7.1.40). Catalysed by pyruvate kinase: LSS_05693, LSS_08699.
* (S)-Malate <=> Fumarate. (S)-Malate <=> Fumarate + H2O (R01082, EC 4.2.1.2). Catalysed by fumarate hydratase, class II: fumC (LSS_04561).
* Acetaldehyde <=> Acetate. Acetaldehyde + NAD+ + H2O <=> Acetate + NADH + H+ (R00710, EC 1.2.1.3). Catalysed by aldehyde dehydrogenase (NAD+): LSS_00165.
* (R)-S-Lactoylglutathione => (R)-Lactate. (R)-S-Lactoylglutathione + H2O <=> Glutathione + (R)-Lactate (R01736, EC 3.1.2.6). Catalysed by hydroxyacylglutathione hydrolase: LSS_09374.
* (R)-S-Lactoylglutathione <=> Methylglyoxal. (R)-S-Lactoylglutathione <=> Glutathione + Methylglyoxal (R02530, EC 4.4.1.5). Catalysed by lactoylglutathione lyase: LSS_12999, LSS_18848.

Modules complete in this genome:
* Pyruvate oxidation, pyruvate => acetyl-CoA (M00307)
